# 676712676 targets

Organism: Sisymbrium irio
Source: PlantRegMap
Method: promoter motif matches that lie in conserved elements or pass the FunTFBS conservation filter

Targets with a functional binding site (FunTFBS) (49):
676708264 676711800 676712212 676712242 676712752 676715172 676717332 676719318 676720952 676722036 676722904 676723556 676724284 676725506 676727194 676728534 676736242 676738780 676739842 676740040 676740692 676742486 676743026 676743256 676743258
676746116 676746120 676746460 676748020 676753288 676755028 676756494 676757250 676761730 676763484 676765384 676766210 676768554 676768686 676774412 676777014 676780630 676781930 676782040 676786128 676788596 676788880 676789790 676795040

Targets with a motif in a conserved element (604):
676783522, 676772822, 676781282, 676748408, 676743940, 676784486, 676719324, 676713512, 676742104, 676794476, 676752488, 676791068, 676721296, 676785696, 676788848, 676792408, 676735828, 676713104, 676764348, 676738750, 676758338, 676757860, 676746528, 676727904, 676756536,
676740838, 676779742, 676723716, 676717016, 676728552, 676788862, 676740618, 676789342, 676763202, 676750130, 676789540, 676777988, 676749820, 676729970, 676717426, 676753346, 676756320, 676760026, 676772228, 676735508, 676730586, 676754350, 676763814, 676760218, 676733000,
676712320, 676737764, 676745988, 676780988, 676767306, 676751124, 676763020, 676742282, 676708322, 676727094, 676734760, 676757128, 676727520, 676709004, 676763716, 676740404, 676720930, 676749268, 676755782, 676777994, 676727030, 676751508, 676746554, 676756136, 676709824,
676724230, 676767432, 676720572, 676721262, 676735192, 676777390, 676728292, 676730698, 676713676, 676786130, 676744728, 676762576, 676729262, 676715492, 676789796, 676794676, 676753468, 676713978, 676755004, 676721688, 676759524, 676755864, 676788948, 676748262, 676714318,
676730952, 676726976, 676745398, 676724672, 676743404, 676738572, 676782246, 676759332, 676748220, 676791860, 676749326, 676709528, 676780452, 676741296, 676741008, 676727584, 676781700, 676755570, 676729670, 676730022, 676764678, 676794984, 676749098, 676741138, 676789218,
676751202, 676766318, 676727250, 676757858, 676784644, 676709632, 676789960, 676792098, 676749332, 676724906, 676724234, 676724100, 676721174, 676761834, 676723418, 676775370, 676741426, 676777148, 676777512, 676739402, 676782694, 676735548, 676785276, 676718892, 676735700,
676755376, 676753400, 676750940, 676723060, 676745736, 676729772, 676763442, 676735162, 676723468, 676732540, 676721228, 676784422, 676792712, 676720708, 676734960, 676714706, 676752318, 676725508, 676790690, 676789330, 676780762, 676751802, 676790022, 676760400, 676782728,
676735510, 676772230, 676715242, 676739446, 676742826, 676738650, 676712386, 676777474, 676787878, 676752178, 676759770, 676723548, 676734508, 676770888, 676758258, 676754718, 676754172, 676723916, 676788980, 676744084, 676772848, 676791460, 676780670, 676749412, 676730700,
676760358, 676710798, 676777536, 676717752, 676786374, 676788546, 676712668, 676753294, 676774382, 676733244, 676755586, 676749270, 676748190, 676712666, 676780254, 676718254, 676788004, 676752072, 676788858, 676764436, 676780222, 676718126, 676755210, 676741544, 676753776,
676720418, 676780978, 676723654, 676707840, 676783728, 676743000, 676788542, 676727660, 676784878, 676723706, 676789936, 676786380, 676765786, 676727072, 676750680, 676751998, 676764380, 676751268, 676776240, 676720004, 676787398, 676777662, 676758864, 676740578, 676790700,
676747690, 676716578, 676775954, 676752472, 676723734, 676761456, 676776250, 676712840, 676789324, 676731182, 676745158, 676716378, 676721780, 676728634, 676734586, 676720824, 676728966, 676773522, 676727186, 676784684, 676773426, 676723592, 676781474, 676712586, 676786246,
676771098, 676748816, 676747278, 676724598, 676737060, 676726838, 676763006, 676771754, 676789740, 676757142, 676764964, 676716556, 676719600, 676733710, 676759962, 676727822, 676789016, 676736874, 676785786, 676735822, 676758510, 676731470, 676738296, 676782616, 676758098,
676740480, 676789718, 676744994, 676775704, 676709634, 676713248, 676766558, 676736926, 676751204, 676763052, 676713164, 676742178, 676765130, 676762858, 676790162, 676745720, 676765664, 676752238, 676751644, 676721610, 676708576, 676730960, 676740144, 676761502, 676724522,
676726028, 676770122, 676731114, 676759426, 676751818, 676741686, 676741898, 676738008, 676777920, 676783678, 676731256, 676709630, 676744206, 676777790, 676710026, 676780176, 676749594, 676780802, 676741368, 676735184, 676766080, 676714638, 676761946, 676737800, 676743638,
676747592, 676776008, 676739528, 676758104, 676728850, 676713418, 676745360, 676755268, 676787882, 676776238, 676766936, 676783066, 676740568, 676750246, 676788976, 676727058, 676791206, 676742768, 676721332, 676717860, 676786766, 676717916, 676738286, 676741006, 676710670,
676764948, 676788214, 676789354, 676734080, 676720756, 676752732, 676728608, 676744438, 676749488, 676767246, 676737356, 676772612, 676768842, 676714770, 676735006, 676741258, 676773246, 676765396, 676737660, 676773542, 676727876, 676789070, 676725222, 676781774, 676744404,
676779106, 676776588, 676727622, 676760776, 676746054, 676743210, 676787856, 676789514, 676759402, 676743894, 676735040, 676734288, 676724214, 676737600, 676755552, 676734140, 676741116, 676731192, 676735016, 676774132, 676757750, 676744298, 676724348, 676754478, 676748184,
676786084, 676755710, 676779348, 676745722, 676749742, 676717286, 676727718, 676757320, 676744476, 676752510, 676716016, 676786298, 676727968, 676792660, 676752134, 676737816, 676754816, 676714290, 676749700, 676763106, 676710850, 676731234, 676763254, 676733680, 676750676,
676718044, 676739756, 676743886, 676723704, 676734934, 676758424, 676718284, 676733966, 676739272, 676789134, 676733184, 676742350, 676755076, 676714726, 676753082, 676719586, 676710946, 676791046, 676745956, 676768772, 676727630, 676746592, 676737790, 676711428, 676759086,
676745890, 676714894, 676719574, 676720654, 676765056, 676782444, 676746424, 676781044, 676735748, 676782144, 676749836, 676750288, 676751280, 676752938, 676759230, 676745028, 676718294, 676749912, 676747682, 676730520, 676766014, 676780112, 676780540, 676779638, 676786320,
676766206, 676769092, 676721528, 676739418, 676734900, 676724546, 676753914, 676739374, 676761330, 676728528, 676763004, 676751668, 676738214, 676755358, 676735096, 676742964, 676786312, 676709640, 676762598, 676721804, 676760360, 676745632, 676717288, 676768122, 676736770,
676760816, 676749826, 676752682, 676713202, 676724326, 676719598, 676786836, 676758340, 676720454, 676741440, 676782332, 676783442, 676750610, 676753318, 676748944, 676763912, 676786300, 676758180, 676711232, 676759356, 676744958, 676773062, 676739372, 676753460, 676725074,
676730064, 676745682, 676757436, 676717942, 676780886, 676733580, 676774318, 676769090, 676742236, 676723148, 676718270, 676731838, 676789892, 676754538, 676789520, 676762892, 676726634, 676738542, 676716364, 676759294, 676759650, 676721572, 676712126, 676735910, 676752692,
676791856, 676755216, 676714196, 676722114, 676787962, 676731612, 676738862, 676783686, 676726154, 676741302, 676776414, 676756778, 676765380, 676752074, 676711168, 676718622, 676759488, 676752478, 676789312, 676753240, 676765188, 676782098, 676766016, 676765824, 676755470,
676751642, 676792410, 676794092, 676721394
